Glycolysis / Gluconeogenesis - Methylobacterium sp. 4-46
KEGG pathway met00010
Organism: Methylobacterium sp. 4-46 (Prokaryotes > Bacteria > Alphaproteobacteria > Methylobacterium)
Projected from a reference pathway through KEGG orthologs, so not all of it need apply to this organism.
Class: Metabolism > Carbohydrate metabolism

Gluconeogenesis, oxaloacetate => fructose-6P (module M00003, complete in this genome):
1. Oxaloacetate => Phosphoenolpyruvate. ATP + Oxaloacetate <=> ADP + Phosphoenolpyruvate + CO2 (R00341, EC 4.1.1.49). Catalysed by phosphoenolpyruvate carboxykinase (ATP): M446_0223.
2. Phosphoenolpyruvate <=> 2-Phospho-D-glycerate. 2-Phospho-D-glycerate <=> Phosphoenolpyruvate + H2O (R00658, EC 4.2.1.11). Catalysed by enolase 1/2/3: M446_0125, M446_5894.
3. 2-Phospho-D-glycerate <=> 3-Phospho-D-glycerate (R01518, EC 5.4.2.11). Catalysed by 2,3-bisphosphoglycerate-dependent phosphoglycerate mutase: M446_2067.
4. 3-Phospho-D-glycerate <=> 3-Phospho-D-glyceroyl phosphate. ATP + 3-Phospho-D-glycerate <=> ADP + 3-Phospho-D-glyceroyl phosphate (R01512, EC 2.7.2.3). Catalysed by phosphoglycerate kinase: M446_6003.
5. 3-Phospho-D-glyceroyl phosphate <=> D-Glyceraldehyde 3-phosphate. D-Glyceraldehyde 3-phosphate + Orthophosphate + NAD+ <=> 3-Phospho-D-glyceroyl phosphate + NADH + H+ (R01061, EC 1.2.1.12). Catalysed by glyceraldehyde 3-phosphate dehydrogenase (phosphorylating): M446_6001.
6. D-Glyceraldehyde 3-phosphate <=> Glycerone phosphate (R01015, EC 5.3.1.1). Catalysed by triosephosphate isomerase (TIM): M446_5400.
7. Glycerone phosphate + D-Glyceraldehyde 3-phosphate <=> D-Fructose 1,6-bisphosphate. D-Fructose 1,6-bisphosphate <=> Glycerone phosphate + D-Glyceraldehyde 3-phosphate (R01068, EC 4.1.2.13). Catalysed by fructose-bisphosphate aldolase, class II: M446_6004.
8. D-Fructose 1,6-bisphosphate => D-Fructose 6-phosphate. D-Fructose 1,6-bisphosphate + H2O <=> D-Fructose 6-phosphate + Orthophosphate (R00762, EC 3.1.3.11). Catalysed by fructose-1,6-bisphosphatase I: M446_2282; fructose-1,6-bisphosphatase II / sedoheptulose-1,7-bisphosphatase: M446_2697.

Pyruvate oxidation, pyruvate => acetyl-CoA (module M00307, complete in this genome):
1. Pyruvate + Thiamin diphosphate => 2-(alpha-Hydroxyethyl)thiamine diphosphate. Pyruvate + Thiamin diphosphate <=> 2-(alpha-Hydroxyethyl)thiamine diphosphate + CO2 (R00014, EC 1.2.4.1). Catalysed by pyruvate dehydrogenase E1 component subunit alpha: M446_5896; pyruvate dehydrogenase E1 component subunit beta: M446_5897; pyruvate dehydrogenase E1 component: M446_1239, M446_5261, M446_6301.
2. 2-(alpha-Hydroxyethyl)thiamine diphosphate + Enzyme N6-(lipoyl)lysine <=> [Dihydrolipoyllysine-residue acetyltransferase] S-acetyldihydrolipoyllysine + Thiamin diphosphate (R03270, EC 1.2.4.1). Catalysed by pyruvate dehydrogenase E1 component subunit alpha: M446_5896; pyruvate dehydrogenase E1 component subunit beta: M446_5897; pyruvate dehydrogenase E1 component: M446_1239, M446_5261, M446_6301.
3. [Dihydrolipoyllysine-residue acetyltransferase] S-acetyldihydrolipoyllysine <=> Acetyl-CoA + Enzyme N6-(dihydrolipoyl)lysine. Acetyl-CoA + Enzyme N6-(dihydrolipoyl)lysine <=> CoA + [Dihydrolipoyllysine-residue acetyltransferase] S-acetyldihydrolipoyllysine (R02569, EC 2.3.1.12). Catalysed by pyruvate dehydrogenase E2 component (dihydrolipoyllysine-residue acetyltransferase): M446_1240, M446_5262, M446_5900, M446_6300.
- Alternative to steps 1-3: Pyruvate => Acetyl-CoA. Pyruvate + CoA + NAD+ <=> Acetyl-CoA + CO2 + NADH + H+ (R00209, EC 1.2.1.104). Catalysed by pyruvate dehydrogenase E1 component subunit alpha: M446_5896; pyruvate dehydrogenase E1 component subunit beta: M446_5897; pyruvate dehydrogenase E1 component: M446_1239, M446_5261, M446_6301; dihydrolipoyl dehydrogenase: M446_1241, M446_2168, M446_5901, M446_6299; pyruvate dehydrogenase E2 component (dihydrolipoyllysine-residue acetyltransferase): M446_1240, M446_5262, M446_5900, M446_6300.
4. Enzyme N6-(dihydrolipoyl)lysine <=> Enzyme N6-(lipoyl)lysine. Enzyme N6-(dihydrolipoyl)lysine + NAD+ <=> Enzyme N6-(lipoyl)lysine + NADH + H+ (R07618, EC 1.8.1.4). Catalysed by dihydrolipoyl dehydrogenase: M446_1241, M446_2168, M446_5901, M446_6299.

Glycolysis (Embden-Meyerhof pathway), glucose => pyruvate (module M00001, partly present):
1. alpha-D-Glucose => alpha-D-Glucose 6-phosphate. ATP + alpha-D-Glucose <=> ADP + alpha-D-Glucose 6-phosphate (R01786, EC 2.7.1.2). Catalysed by glucokinase: M446_3296.
2. alpha-D-Glucose 6-phosphate <=> D-Fructose 6-phosphate (R13199, EC 5.3.1.9). Catalysed by transaldolase / glucose-6-phosphate isomerase: M446_6706.
3. D-Fructose 6-phosphate => D-Fructose 1,6-bisphosphate. Reaction R00756 or R05805. No gene is listed for this step.
4. D-Fructose 1,6-bisphosphate <=> Glycerone phosphate + D-Glyceraldehyde 3-phosphate. Reaction R01068 (M446_6004), as in step 7 of module M00003.
5. Glycerone phosphate <=> D-Glyceraldehyde 3-phosphate. Reaction R01015 (M446_5400), as in step 6 of module M00003.
6. D-Glyceraldehyde 3-phosphate <=> 3-Phospho-D-glyceroyl phosphate. Reaction R01061 (M446_6001), as in step 5 of module M00003.
7. 3-Phospho-D-glyceroyl phosphate <=> 3-Phospho-D-glycerate. Reaction R01512 (M446_6003), as in step 4 of module M00003.
8. 3-Phospho-D-glycerate <=> 2-Phospho-D-glycerate. Reaction R01518 (M446_2067), as in step 3 of module M00003.
9. 2-Phospho-D-glycerate <=> Phosphoenolpyruvate. Reaction R00658 (M446_0125, M446_5894), as in step 2 of module M00003.
10. Phosphoenolpyruvate => Pyruvate. ATP + Pyruvate <=> ADP + Phosphoenolpyruvate (R00200, EC 2.7.1.40). Catalysed by pyruvate kinase: M446_5207, M446_6176, M446_6782.

Further reactions:
- alpha-D-Glucose <=> beta-D-Glucose (R01602, EC 5.1.3.3). Catalysed by aldose 1-epimerase: M446_4631.
- beta-D-Glucose => beta-D-Glucose 6-phosphate. ATP + beta-D-Glucose <=> ADP + beta-D-Glucose 6-phosphate (R01600, EC 2.7.1.2). Catalysed by glucokinase: M446_3296.
- alpha-D-Glucose 6-phosphate <=> beta-D-Glucose 6-phosphate (R02739, EC 5.3.1.9). Catalysed by transaldolase / glucose-6-phosphate isomerase: M446_6706.
- alpha-D-Glucose 6-phosphate <=> beta-D-Fructose 6-phosphate (R02740, EC 5.3.1.9). Catalysed by transaldolase / glucose-6-phosphate isomerase: M446_6706.
- D-Fructose 6-phosphate <=> D-Fructose 1,6-bisphosphate. Diphosphate + D-Fructose 6-phosphate <=> Orthophosphate + D-Fructose 1,6-bisphosphate (R00764, EC 2.7.1.90). Catalysed by diphosphate-dependent phosphofructokinase: M446_1760.
- Pyruvate <=> Phosphoenolpyruvate. ATP + Pyruvate + Orthophosphate <=> AMP + Phosphoenolpyruvate + Diphosphate (R00206, EC 2.7.9.1). Catalysed by pyruvate, orthophosphate dikinase: M446_2710.
- Acetyl-CoA => Acetate. ATP + Acetate + CoA <=> ADP + Acetyl-CoA + Orthophosphate (R00229, EC 6.2.1.13). Catalysed by acetate---CoA ligase (ADP-forming): M446_3477.
- Acetate => Acetyl-CoA. ATP + Acetate + CoA <=> AMP + Diphosphate + Acetyl-CoA (R00235, EC 6.2.1.1). Catalysed by acetyl-CoA synthetase: M446_2199, M446_2952.
- Acetaldehyde <=> Acetate. Acetaldehyde + NADP+ + H2O <=> Acetate + NADPH + H+ (R00711, EC 1.2.1.-). Catalysed by aldehyde dehydrogenase: M446_2779, M446_3615, M446_6813.
- Ethanol <=> Acetaldehyde. Ethanol + NAD+ <=> Acetaldehyde + NADH + H+ (R00754, EC 1.1.1.1). Catalysed by alcohol dehydrogenase, propanol-preferring: M446_6106.
- D-Glucose 1-phosphate <=> alpha-D-Glucose 6-phosphate (R00959, EC 5.4.2.2). Catalysed by phosphoglucomutase: M446_4649; phosphomannomutase / phosphoglucomutase: M446_5187.
- D-Glucose => alpha-D-Glucose 6-phosphate. Protein N(pi)-phospho-L-histidine + D-Glucose <=> Protein histidine + alpha-D-Glucose 6-phosphate (R02738, EC 2.7.1.199). Catalysed by sugar PTS system EIIA component: M446_3431.
- Salicin => Salicin 6-phosphate. Protein N(pi)-phospho-L-histidine + Salicin <=> Protein histidine + Salicin 6-phosphate (R04394, EC 2.7.1.-). Catalysed by sugar PTS system EIIA component: M446_3431.
- Arbutin => Arbutin 6-phosphate. Protein N(pi)-phospho-L-histidine + Arbutin <=> Protein histidine + Arbutin 6-phosphate (R05132, EC 2.7.1.-). Catalysed by sugar PTS system EIIA component: M446_3431.
- Ethanol <=> Acetaldehyde. Ethanol + 2 Ferricytochrome c <=> 2 Ferrocytochrome c + Acetaldehyde + 2 H+ (R05198, EC 1.1.2.8). Catalysed by alcohol dehydrogenase (cytochrome c): M446_3624.

Modules complete in this genome:
- Glycolysis, core module involving three-carbon compounds (M00002)
- Gluconeogenesis, oxaloacetate => fructose-6P (M00003)
- Pyruvate oxidation, pyruvate => acetyl-CoA (M00307)
